# DSPP
Organism: Ovis aries

Receptors in cell-cell communication lists:
ITGB6 (Integrin beta-6): listed by ConnectomeDB2025; inferred from the human pair; PMID 27430624